L-cysteine biosynthesis in Pseudoalteromonas arctica

Class: Amino-acid biosynthesis. Proteins placed by automatic annotation (unreviewed entries).

Sub-pathway: L-cysteine from L-serine
Step 1 of 2: serine O-acetyltransferase (EC 2.3.1.30). Genes: cysE (HHO47_04065, A0A7Y0DRD1)
  L-serine + acetyl-CoA = O-acetyl-L-serine + CoA [RHEA:24560]
Step 2 of 2: cysteine synthase (EC 2.5.1.47). Genes: cysK (HHO47_16910, A0A7Y0DVV1)
  O-acetyl-L-serine + hydrogen sulfide = L-cysteine + acetate [RHEA:14829]
